Organism: Chloroflexus aggregans DSM 9485. Proteins placed by automatic annotation (unreviewed entries).

Sub-pathway: 2-hydroxy-3-oxobutyl phosphate from D-ribulose 5-phosphate
Step 1 of 1: 3,4-dihydroxy-2-butanone-4-phosphate synthase (EC 4.1.99.12). Genes: ribB (Cagg_2641, B8G4N4)
  D-ribulose 5-phosphate = (2S)-2-hydroxy-3-oxobutyl phosphate + formate + H(+) [RHEA:18457]

Sub-pathway: 5-amino-6-(D-ribitylamino)uracil from GTP
Step 1 of 4: GTP cyclohydrolase II (EC 3.5.4.25). Genes: ribA (Cagg_1299, B8G828)
  GTP + 4 H2O = 2,5-diamino-6-hydroxy-4-(5-phosphoribosylamino)-pyrimidine + formate + 2 phosphate + 3 H(+) [RHEA:23704]
Step 2 of 4: diaminohydroxyphosphoribosylaminopyrimidine deaminase (EC 3.5.4.26); 5-amino-6-(5-phosphoribosylamino)uracil reductase (EC 1.1.1.193). Genes: Cagg_2639 (B8G4N2)
  2,5-diamino-6-hydroxy-4-(5-phosphoribosylamino)-pyrimidine + H2O + H(+) = 5-amino-6-(5-phospho-D-ribosylamino)uracil + NH4(+) [RHEA:21868]
  5-amino-6-(5-phospho-D-ribitylamino)uracil + NADP(+) = 5-amino-6-(5-phospho-D-ribosylamino)uracil + NADPH + H(+) [RHEA:17845]

Sub-pathway: riboflavin from 2-hydroxy-3-oxobutyl phosphate and 5-amino-6-(D-ribitylamino)uracil
Step 1 of 2: 6,7-dimethyl-8-ribityllumazine synthase (EC 2.5.1.78). Genes: ribH (Cagg_2642, B8G4N5)
  (2S)-2-hydroxy-3-oxobutyl phosphate + 5-amino-6-(D-ribitylamino)uracil = 6,7-dimethyl-8-(1-D-ribityl)lumazine + phosphate + 2 H2O + H(+) [RHEA:26152]

Not placed at a step:
Other members. Genes: Cagg_1231 (B8G7W1)

Pathway: riboflavin biosynthesis (cofactor biosynthesis) in Chloroflexus aggregans DSM 9485.
